A KEGG organism pathway
Organism: Zygotorulaspora mrakii (Eukaryotes > Fungi > Ascomycetes > Saccharomycetes)
Projected from a reference pathway through KEGG orthologs, so not all of it need apply to this organism.
Only part of this genome's gene assignments is listed here.

Reactions
* L-Glutamate => L-Glutamyl 5-phosphate. ATP + L-Glutamate <=> ADP + L-Glutamyl 5-phosphate (R00239, EC 2.7.2.11). Catalysed by glutamate 5-kinase: HG535_0A04210.
* L-Glutamyl 5-phosphate => L-Glutamate 5-semialdehyde. L-Glutamate 5-semialdehyde + Orthophosphate + NADP+ <=> L-Glutamyl 5-phosphate + NADPH + H+ (R03313, EC 1.2.1.41). Catalysed by glutamate-5-semialdehyde dehydrogenase: HG535_0E02760.

This pathway is Carbapenem biosynthesis - Zygotorulaspora mrakii.
KEGG pathway zmk00332
Class: Metabolism > Biosynthesis of other secondary metabolites
